L-leucine biosynthesis in Fonsecaea pedrosoi CBS 271.37

Class: Amino-acid biosynthesis. Proteins placed by automatic annotation (unreviewed entries).

Sub-pathway: L-leucine from 3-methyl-2-oxobutanoate
Step 2 of 4: 3-isopropylmalate dehydratase (EC 4.2.1.33). Genes: Z517_04233 (A0A0D2GK72), Z517_03442 (A0A0D2GT59)
  (2R,3S)-3-isopropylmalate = (2S)-2-isopropylmalate [RHEA:32287]
Step 3 of 4: 3-isopropylmalate dehydrogenase (EC 1.1.1.85). Genes: Z517_11768 (A0A0D2EKR4), Z517_07688 (A0A0D2GGW4), Z517_03443 (A0A0D2HIA6)
  (2R,3S)-3-isopropylmalate + NAD(+) = 4-methyl-2-oxopentanoate + CO2 + NADH [RHEA:32271]
